Coenzyme A biosynthesis in Sporosarcina luteola

Class: Cofactor biosynthesis. Proteins placed by automatic annotation (unreviewed entries).

Sub-pathway: CoA from (R)-pantothenate
Step 1 of 5: pantothenate kinase (EC 2.7.1.33). Genes: coaX (SLU01_34130, A0A511ZCE0)
  (R)-pantothenate + ATP = (R)-4'-phosphopantothenate + ADP + H(+) [RHEA:16373]
Step 3 of 5: phosphopantothenoylcysteine decarboxylase (EC 4.1.1.36); phosphopantothenate--cysteine ligase (CTP) (EC 6.3.2.5). Genes: coaBC (SLU01_03900, A0A511Z3Q2)
  N-[(R)-4-phosphopantothenoyl]-L-cysteine + H(+) = (R)-4'-phosphopantetheine + CO2 [RHEA:16793]
  (R)-4'-phosphopantothenate + L-cysteine + CTP = N-[(R)-4-phosphopantothenoyl]-L-cysteine + CMP + diphosphate + H(+) [RHEA:19397]
Step 4 of 5: pantetheine-phosphate adenylyltransferase (EC 2.7.7.3). Genes: coaD (SLU01_04430, A0A511Z3V3)
  (R)-4'-phosphopantetheine + ATP + H(+) = 3'-dephospho-CoA + diphosphate [RHEA:19801]
Step 5 of 5: dephospho-CoA kinase (EC 2.7.1.24). Genes: coaE (SLU01_05500, A0A511Z459)
  3'-dephospho-CoA + ATP = ADP + CoA + H(+) [RHEA:18245]
